Organism: Thermoclostridium caenicola. Proteins placed by automatic annotation (unreviewed entries).

Sub-pathway: ppGpp from GTP
Step 1 of 2: GTP diphosphokinase (EC 2.7.6.5). Genes: SAMN05444373_10275 (A0A1M6GVS1)
  GTP + ATP = guanosine 3'-diphosphate 5'-triphosphate + AMP [RHEA:22088]

Not placed at a step:
Other members. Genes: SAMN05444373_10427 (A0A1M6IED2)

Pathway: ppGpp biosynthesis (purine metabolism) in Thermoclostridium caenicola.
